MapMan bin: Coenzyme metabolism > NAD/NADP biosynthesis
Species: Asparagus officinalis
Database: MapMan bin assignment (PLAZA 5.0)
Identifier: 7.9
Parent bin: Coenzyme metabolism
Child terms with annotated genes: Coenzyme metabolism > NAD/NADP biosynthesis > de-novo pathway (3); Coenzyme metabolism > NAD/NADP biosynthesis > Preiss-Handler salvage pathway (5); Coenzyme metabolism > NAD/NADP biosynthesis > nicotinamide/nicotinate mononucleotide adenylyltransferase (1); Coenzyme metabolism > NAD/NADP biosynthesis > NAD synthase (1); Coenzyme metabolism > NAD/NADP biosynthesis > NAD kinase (3)

Coenzyme metabolism > NAD/NADP biosynthesis > de-novo pathway (3):
evm.TU.AsparagusV1_01.2776.V1.1, evm.TU.AsparagusV1_07.3485.V1.1, evm.TU.AsparagusV1_09.857.V1.1

Coenzyme metabolism > NAD/NADP biosynthesis > Preiss-Handler salvage pathway (5):
evm.TU.AsparagusV1_04.2520.V1.1, evm.TU.AsparagusV1_04.1973.V1.1, evm.TU.AsparagusV1_04.379.V1.1, evm.TU.AsparagusV1_08.1868.V1.1, evm.TU.AsparagusV1_09.484.V1.1

Coenzyme metabolism > NAD/NADP biosynthesis > nicotinamide/nicotinate mononucleotide adenylyltransferase (1):
- evm.TU.AsparagusV1_07.1990.V1.1

Coenzyme metabolism > NAD/NADP biosynthesis > NAD synthase (1):
- evm.TU.AsparagusV1_07.3669.V1.1

Coenzyme metabolism > NAD/NADP biosynthesis > NAD kinase (3):
evm.TU.AsparagusV1_09.225.V1.1, evm.TU.AsparagusV1_01.3480.V1.1, evm.TU.AsparagusV1_05.10.V1.1
